Pathway: Homologous recombination - Halarcobacter anaerophilus
KEGG pathway aana03440
Organism: Halarcobacter anaerophilus (Prokaryotes > Bacteria > Campylobacterota > Halarcobacter)
Genes are placed on KEGG's reference pathway by orthology. The organism may not use every step.
Class: Genetic Information Processing > Replication and repair

Homologous recombination (HR) is essential for the accurate repair of DNA double-strand breaks (DSBs), potentially lethal lesions. HR takes place in the late S-G2 phase of the cell cycle and involves the generation of a single-stranded region of DNA, followed by strand invasion, formation of a Holliday junction, DNA synthesis using the intact strand as a template, branch migration and resolution. It is investigated that RecA/Rad51 family proteins play a central role. The breast cancer susceptibility protein Brca2 and the RecQ helicase BLM (Bloom syndrome mutated) are tumor suppressors that maintain genome integrity, at least in part, through HR.

Genes
  recJ (AANAER_2876): single-stranded DNA-specific exonuclease [K07462; EC 3.1.-.-]
  AANAER_1500: single-stranded DNA-binding protein [K03111]
  ssb (AANAER_2642): single-stranded DNA binding protein [K03111]
  recR (AANAER_1419): recombination protein [K06187]
  recA (AANAER_2800): recombinase [K03553]
  ruvA (AANAER_0905): RuvABC resolvasome, subunit RuvA [K03550]
  ruvB (AANAER_2367): RuvABC resolvasome, subunit RuvB [K03551; EC 5.6.2.4]
  ruvC (AANAER_2989): RuvABC resolvasome, subunit RuvC [K01159; EC 3.1.21.10]
  AANAER_1750: helicase, RecD/TraA family (non-RecBCD) [K03581; EC 3.1.11.5]
  dnaE (AANAER_2883): DNA polymerase III, alpha subunit [K02337; EC 2.7.7.7]
  dnaN (AANAER_0002): DNA polymerase III, beta subunit [K02338; EC 2.7.7.7]
  dnaX (AANAER_2581): DNA polymerase III, gamma and tau subunits [K02343; EC 2.7.7.7]
  holA (AANAER_2644): DNA polymerase III, delta subunit [K02340; EC 2.7.7.7]
  holB (AANAER_1558): DNA polymerase III, delta prime subunit [K02341; EC 2.7.7.7]
  dnaQ1 (AANAER_0694): DNA polymerase III, epsilon subunit [K02342; EC 2.7.7.7]
  dnaQ2 (AANAER_0698): DNA polymerase III, epsilon subunit [K02342; EC 2.7.7.7]
  AANAER_1677: DEDDh 3'-5' exonuclease domain family protein [K02342; EC 2.7.7.7]
  dnaQ3 (AANAER_1941): DNA polymerase III, epsilon subunit [K02342; EC 2.7.7.7]
  priA (AANAER_1140): primosomal protein N' [K04066; EC 5.6.2.4]
